Fanconi anemia pathway - Rousettus aegyptiacus (Egyptian rousette)
KEGG pathway ray03460
Organism: Rousettus aegyptiacus (Egyptian rousette) (Eukaryotes > Animals > Mammals > Chiroptera)
The steps and any description are KEGG's general ones. This genome's genes are matched to them by orthology.
Class: Genetic Information Processing > Replication and repair

[Interactions and regulation (reference wiring, genes placed by orthology)]
- The complex of ATRIP + ATR phosphorylates FANCM, FANCA, FANCG and FANCI.
- FANCM binds FAAP24 and CENPX/107513102 [APITD1].
- FAAP24 binds TELO2.
- TELO2 activates ATR.
- ATR phosphorylates BRCA1.
- The complex of USP1 + WDR48 inhibits FANCL.
- The complex of FANCM + FANCG + FANCL + FAAP100 + FANCA + FANCB + UBE2T + CENPX/107513102 [APITD1] + FANCC + FAAP24 + HES1 + FANCE + FANCF ubiquitinates FANCI and FANCD2.
- FANCD2 activates BRCA2 and FAN1.
- BRCA2 activates RAD51.
- FAN1 activates the complex of MLH1 + PMS2.
- The complex of BLM + RMI1 + RMI2 + TOP3B/TOP3A binds FANCM and RPA1 group (RPA1, RPA2, RPA3, RPA4).
- BRIP1 binds the complex of PALB2 + BRCA2.
- BRIP1 activates the complex of MLH1 + PMS2.
- The complex of PALB2 + BRCA2 activates RAD51C.

[Genes]
- REV3L (107506309): DNA polymerase zeta catalytic subunit isoform X1 [K02350; EC 2.7.7.7]
- TOP3B (107501259): DNA topoisomerase 3-beta-1 [K03165; EC 5.6.2.1]
- TOP3A (107511079): DNA topoisomerase 3-alpha isoform X1 [K03165; EC 5.6.2.1]
- POLH (107501950): DNA polymerase eta isoform X1 [K03509; EC 2.7.7.7]
- POLI (107502201): DNA polymerase iota isoform X1 [K03510; EC 2.7.7.7]
- POLK (107506450): DNA polymerase kappa isoform X1 [K03511; EC 2.7.7.7]
- REV1 (107517007): DNA repair protein REV1 isoform X1 [K03515; EC 2.7.7.-]
- RAD51 (107514480): DNA repair protein RAD51 homolog 1 isoform X1 [K04482]
- HES1 (107505922): transcription factor HES-1 [K06054]
- ATR (107500834): serine/threonine-protein kinase ATR isoform X1 [K06640; EC 2.7.11.1]
- RPA1 (107507714): replication protein A 70 kDa DNA-binding subunit [K07466]
- MLH1 (107499602): DNA mismatch repair protein Mlh1 isoform X1 [K08734]
- BRCA2 (107504798): breast cancer type 2 susceptibility protein isoform X1 [K08775]
- MUS81 (107497542): crossover junction endonuclease MUS81 isoform X1 [K08991; EC 3.1.22.-]
- SLX4 (107521671): LOW QUALITY PROTEIN: structure-specific endonuclease subunit SLX4 [K10484]
- BRCA1 (107513858): breast cancer type 1 susceptibility protein isoform X1 [K10605; EC 2.3.2.27]
- FANCL (107520915): E3 ubiquitin-protein ligase FANCL [K10606; EC 2.3.2.27]
- RPA2 (107503565): replication protein A 32 kDa subunit [K10739]
- RPA3 (107504465): replication protein A 14 kDa subunit [K10740]
- RPA4 (107520505): LOW QUALITY PROTEIN: replication protein A 30 kDa subunit [K10741]
- ERCC4 (107502511): DNA repair endonuclease XPF [K10848; EC 3.1.-.-]
- ERCC1 (107513635): DNA excision repair protein ERCC-1 isoform X1 [K10849]
- PMS2 (107515917): mismatch repair endonuclease PMS2 [K10858]
- RAD51C (107499170): DNA repair protein RAD51 homolog 3 isoform X1 [K10870]
- EME1 (107517608): LOW QUALITY PROTEIN: crossover junction endonuclease EME1 [K10882; EC 3.1.22.-]
- EME2 (107506076): probable crossover junction endonuclease EME2 [K10883]
- FANCA (107502100): Fanconi anemia group A protein isoform X1 [K10888]
- FANCB (107497406): LOW QUALITY PROTEIN: Fanconi anemia group B protein [K10889]
- FANCC (107518080): Fanconi anemia group C protein isoform X1 [K10890]
- FANCD2 (107498354): Fanconi anemia group D2 protein isoform X1 [K10891]
- FANCE (107511943): Fanconi anemia group E protein [K10892]
- FANCF (107507398): Fanconi anemia group F protein [K10893]
- FANCG (107502828): Fanconi anemia group G protein isoform X1 [K10894]
- FANCI (107514169): Fanconi anemia group I protein isoform X1 [K10895]
- FANCM (107515633): fanconi anemia group M protein [K10896]
- PALB2 (107516093): partner and localizer of BRCA2 isoform X1 [K10897]
- FAAP24 (107504198): Fanconi anemia core complex-associated protein 24 [K10898]
- BLM (107514131): LOW QUALITY PROTEIN: Bloom syndrome protein [K10901; EC 5.6.2.4]
- ATRIP (107513314): ATR-interacting protein isoform X1 [K10905]
- RMI1 (107502816): recQ-mediated genome instability protein 1 [K10990]
- FAAP100 (107520280): Fanconi anemia core complex-associated protein 100 isoform X1 [K10993]
- TELO2 (107506086): telomere length regulation protein TEL2 homolog isoform X1 [K11137]
- 107513102: centromere protein S-like isoform X1 [K11511]
- USP1 (107508512): ubiquitin carboxyl-terminal hydrolase 1 [K11832; EC 3.4.19.12]
- UBE2T (107503007): ubiquitin-conjugating enzyme E2 T isoform X1 [K13960; EC 2.3.2.23]
- SLX1A (107515834): structure-specific endonuclease subunit SLX1 [K15078; EC 3.6.1.-]
- CENPX (107520260): centromere protein X isoform X1 [K15360]
- WDR48 (107499623): WD repeat-containing protein 48 [K15361]
- BRIP1 (107510134): LOW QUALITY PROTEIN: Fanconi anemia group J protein [K15362; EC 5.6.2.3]
- FAN1 (107515766): fanconi-associated nuclease 1 [K15363; EC 3.1.21.-, 3.1.4.1]
- RMI2 (107518190): recQ-mediated genome instability protein 2 [K15365]
- POLN (107517988): DNA polymerase nu isoform X1 [K16618; EC 2.7.7.7]
